One subsystem of 2803918.3 (emmamglass/ProbioticsAndWomensHealth), a genome-scale metabolic model of Marinobacter mangrovi: 11 reactions and 11 genes.
The model file names no subsystems; reactions are grouped by the subsystem or pathway that their identifiers have in BiGG, VMH, KEGG or MetaCyc, so a group may be only a fragment of its pathway.
The model names genes by KEGG entries, such as maq:Maqu_3593. These are probably homologs, not this organism's own genes.

reaction | equation | compartment | EC | gene rule | PMID
6-Methylthiopurine 5'-Monophosphate Ribonucleotide:Diphosphate Phospho-D-Ribosyltransferase | 6-Methylmercaptopurine + PRPP ⇌ 6-Methylthioinosine-5'-monophosphate + PPi + H+ | cytosol | 2.4.2.8 | maq:Maqu_3593 or keb:GXN75_00765 | -
S-Adenosyl-L-Methionine:6-Thioinosine 5'-Monophosphate S-Methyltransferase | S-Adenosyl-L-methionine + 6-Thioinosine 5'-monophosphate ⇌ S-Adenosyl-homocysteine + H+ + 6-Methylthioinosine-5'-monophosphate | cytosol | 2.1.1.67 | mad:HP15_2932 | -
S-Adenosyl-L-Methionine:6-Thioguanosine Monophosphate S-Methyltransferase | S-Adenosyl-L-methionine + 6-Thioguanosine monophosphate ⇌ 6-Methylthioguanosine monophosphate + S-Adenosyl-homocysteine + H+ | cytosol | 2.1.1.67 | mad:HP15_2932 | -
6-Thioinosine 5'-Monophosphate:Diphosphate Phospho-D-Ribosyltransferase | Mercaptopurine + PRPP ⇌ 6-Thioinosine 5'-monophosphate + PPi + H+ | cytosol | 2.4.2.8 | maq:Maqu_3593 or keb:GXN75_00765 | -
6-thioinosine 5'-monophosphate:NAD+ oxidoreductase | H2O + NAD + 6-Thioinosine 5'-monophosphate ⇌ 6-Thioxanthine 5'-monophosphate + NADH + H+ | cytosol | 1.1.1.205 | tch:CHITON_0502 or mlq:ASQ50_20200 or oct:FTO60_08050 or mfv:Mfer_0194 | -
6-Thioxanthine 5'-Monophosphate:L-Glutamine Amido-Ligase (Amp-Forming) | 6-Thioxanthine 5'-monophosphate + H2O + ATP + L-Glutamine ⇌ 6-Thioguanosine monophosphate + PPi + AMP + L-Glutamate + 3 H+ | cytosol | 6.3.5.2 | rru:Rru_A0299 or mlq:ASQ50_20205 | -
6-Thioguanosine Monophosphate:Diphosphate Phospho-D-Ribosyltransferase | Thioguanine + PRPP ⇌ 6-Thioguanosine monophosphate + PPi + H+ | cytosol | 2.4.2.8 | maq:Maqu_3593 or keb:GXN75_00765 | -
5'-deoxy-5-fluorocytidine aminohydrolase | 5'-Deoxy-5-fluorocytidine + H2O + H+ ⇌ Doxifluridine + NH3 | cytosol | 3.5.4.5 | dau:Daud_2046 | -
S-Adenosyl-L-methionine:thiopurine S-methyltransferase | Thiopurine + S-Adenosyl-L-methionine → Thiopurine S-methylether + S-Adenosyl-homocysteine + H+ | cytosol | 2.1.1.67 | mad:HP15_2932 | -
5'-deoxy-5-fluorouridine:phosphate deoxy-alpha-D-ribosyltransferase | 5-FU + 5-Deoxyribose-1-phosphate → Phosphate + Doxifluridine | cytosol | 2.4.2.4 | kpd:CW740_06060 | -
5-fluorodeoxyuridine:phosphate deoxy-alpha-D-ribosyltransferase | deoxyribose-1-phosphate + 5-FU → Floxuridine + Phosphate | cytosol | 2.4.2.4 | kpd:CW740_06060 | -

Subsystem: Drug metabolism - other enzymes